# RNA processing > RNA modification > methylthiolation > tRNA methylthiotransferase

Organism: Tripterygium wilfordii
Source: MapMan bin assignment (PLAZA 5.0)

Genes assigned to this bin (1):
- TWI59G0019

Identifier: 16.5.6.1
Parent bin: RNA processing > RNA modification > methylthiolation
